Type IVB secretion/DNA transfer system in Mycetocola zhujimingii CGMCC 1.16372

Genome GCF_003065425.1 (Actinomycetota); 1 of 7 orthologous groups present.

- DotG, Type IVB secretion/DNA transfer system protein DotG/IcmE, contains pentapeptide repeats (COG1357): C3E77_RS11235 (WP_108391713.1, 234 aa)
Not found in this genome: DotC (COG6034), DotD (COG6035), DotE (COG6036), DotF (COG6037), DotH (COG6038), DotN (COG6039)
